Biotin metabolism in Psychrobacter glaciei
Subsystem of Psychrobacter_glaciei_A18_bc62__testmultiplegenomes_RAST_fbamodel_SEED_model (TheMEMOLab/SalmonMicrobialGenomeAtlas_SMGA), a genome-scale metabolic model of Psychrobacter glaciei. It holds 5 reactions and 4 genes.
The model file names no subsystems; reactions are grouped by the subsystem or pathway that their identifiers have in BiGG, VMH, KEGG or MetaCyc, so a group may be only a fragment of its pathway.

1. Biotin:CoA ligase (AMP-forming), EC 6.2.1.11, 6.3.4.10, 6.3.4.11
   ATP + BIOT => PPi + Biotinyl-5-AMP  (cytosol_0)
   Genes: Psychrobacter_glaciei_A18_bc62__testmultiplegenomes.RAST.CDS.2266

2. Biotinyl-5'-AMP:apo-[carboxylase] ligase (AMP-forming), EC 6.3.4.10, 6.3.4.11, 6.3.4.15
   Biotinyl-5-AMP + Apo-[carboxylase] <=> AMP + H+ + Holo-[carboxylase]  (cytosol_0)
   Genes: Psychrobacter_glaciei_A18_bc62__testmultiplegenomes.RAST.CDS.2266

3. 6 Carboxyhexanoyl CoA L alanine C carboxyhexanoyltransferase decarboxylating, EC 2.3.1.47
   L-Alanine + H+ + Pimeloyl-CoA => CoA + CO2 + 8-Amino-7-oxononanoate  (cytosol_0)
   Genes: Psychrobacter_glaciei_A18_bc62__testmultiplegenomes.RAST.CDS.2766

4. S-Adenosyl-L-methionine:8-amino-7-oxononanoate aminotransferase, EC 2.6.1.62
   S-Adenosyl-L-methionine + 8-Amino-7-oxononanoate <=> 7-8-Diaminononanoate + S-Adenosyl-4-methylthio-2-oxobutanoate  (cytosol_0)
   Genes: Psychrobacter_glaciei_A18_bc62__testmultiplegenomes.RAST.CDS.2244

5. 7,8-Diaminononanoate:carbon-dioxide cyclo-ligase, EC 6.3.3.3
   ATP + CO2 + 7-8-Diaminononanoate => ADP + Phosphate + 3 H+ + Dethiobiotin  (cytosol_0)
   Genes: Psychrobacter_glaciei_A18_bc62__testmultiplegenomes.RAST.CDS.2243

Genes: Psychrobacter_glaciei_A18_bc62__testmultiplegenomes.RAST.CDS.2266, Psychrobacter_glaciei_A18_bc62__testmultiplegenomes.RAST.CDS.2244, Psychrobacter_glaciei_A18_bc62__testmultiplegenomes.RAST.CDS.2243, Psychrobacter_glaciei_A18_bc62__testmultiplegenomes.RAST.CDS.2766